Purine catabolism in Pseudomonas massiliensis DSM 29075
Subsystem of AGORA2 Pseudomonas massiliensis DSM 29075, a genome-scale metabolic model of Pseudomonas massiliensis DSM 29075, version 2.01. It holds 8 reactions and 12 genes.
Reactions are grouped by the subsystem they have in other AGORA2 strains.

1. 5-Hydroxyisourate amidohydrolase
   5-Hydroxyisourate + H2O <-> 5-Hydroxy-2-oxo-4-ureido-2,5-dihydro-1H-imidazole-5-carboxylate + H+  (cytoplasm)
   Genes: BN1188_RS17125

2. Adenosine Deaminase, EC 3.5.4.4
   Adenosine + H2O + H+ -> Inosine + Ammonium  (cytoplasm)
   Genes: BN1188_RS03475
   Rhea 24411; KEGG R01560; MetaNetX MNXR95432

3. Ap5A hydrolase, EC 3.6.1.61
   P1,P5-Bis(5-adenosyl) pentaphosphate + H2O -> ADP + ATP + 2 H+  (cytoplasm)
   Genes: BN1188_RS03290

4. Guanine Deaminase, EC 3.5.4.3
   Guanine + H2O + H+ -> Ammonium + Xanthine  (cytoplasm)
   Genes: BN1188_RS07915
   Rhea 14668; KEGG R01676; MetaNetX MNXR100464

5. Xanthine phosphoribosyltransferase, reversible, EC 2.4.2.22, 2.4.2.8
   Diphosphate + Xanthosine 5-phosphate <-> 5-Phospho-alpha-D-ribose 1-diphosphate + Xanthine  (cytoplasm)
   Genes: BN1188_RS05095
   MetaNetX MNXR70076

6. Xanthine:NAD+ Oxidoreductase, EC 1.17.1.4
   H2O + NAD+ + Xanthine -> H+ + NADH + Urate  (cytoplasm)
   Genes: BN1188_RS11555
   MetaNetX MNXR5348

7. 5-Nucleotidase (IMP), EC 3.1.3.5, 3.1.3.99
   H2O + IMP -> Inosine + phosphate  (cytoplasm)
   Genes: BN1188_RS17180 or BN1188_RS00980 or BN1188_RS09270 or BN1188_RS20590 or BN1188_RS04855
   Rhea 27721; KEGG R01126; MetaNetX MNXR102030

8. Guanosine 5-Triphosphate Pyrophosphohydrolase, EC 3.6.1.19
   GTP + H2O -> GMP + H+ + Diphosphate  (cytoplasm)
   Genes: BN1188_RS15975
   MetaNetX MNXR3897